L-serine biosynthesis in Acetivibrio saccincola

Class: Amino-acid biosynthesis. Proteins placed by automatic annotation (unreviewed entries).

Sub-pathway: L-serine from 3-phospho-D-glycerate
Step 1 of 3: phosphoglycerate dehydrogenase (EC 1.1.1.95); 2-oxoglutarate reductase (EC 1.1.1.399). Genes: serA (HVS_02505, A0A2K9E4R1)
  (2R)-3-phosphoglycerate + NAD(+) = 3-phosphooxypyruvate + NADH + H(+) [RHEA:12641]
  (R)-2-hydroxyglutarate + NAD(+) = 2-oxoglutarate + NADH + H(+) [RHEA:49612]
